Protein biosynthesis > ribosome biogenesis > rRNA biosynthesis > ITS2 rRNA removal
Musa acuminata, MapMan bin assignment (PLAZA 5.0)

Identifier: 17.1.1.9
Parent bin: Protein biosynthesis > ribosome biogenesis > rRNA biosynthesis
Child terms with annotated genes: Protein biosynthesis > ribosome biogenesis > rRNA biosynthesis > ITS2 rRNA removal > pre-rRNA cleavage factor (LAS1) (1); Protein biosynthesis > ribosome biogenesis > rRNA biosynthesis > ITS2 rRNA removal > polynucleotide kinase (GRC3) (2); Protein biosynthesis > ribosome biogenesis > rRNA biosynthesis > ITS2 rRNA removal > rRNA processing factor (APUM24) (3)

Protein biosynthesis > ribosome biogenesis > rRNA biosynthesis > ITS2 rRNA removal > pre-rRNA cleavage factor (LAS1) (1):
Ma11_g18510

Protein biosynthesis > ribosome biogenesis > rRNA biosynthesis > ITS2 rRNA removal > polynucleotide kinase (GRC3) (2):
Ma03_g33680, Ma07_g09510

Protein biosynthesis > ribosome biogenesis > rRNA biosynthesis > ITS2 rRNA removal > rRNA processing factor (APUM24) (3):
Ma01_g19520, Ma01_g19540, Ma01_g19530
